MapMan bin: Solute transport > porins > OEP24 outer membrane porin
Species: Arabidopsis thaliana
Database: MapMan bin assignment (Mercator4 X4, Ensembl Plants 39)
Identifier: 24.4.4
Parent bin: Solute transport > porins

Genes assigned to this bin (1):
- AT1G45170 (outer envelope pore 24B-like protein)
